One subsystem of AGORA2 Escherichia coli FDAARGOS 170, a genome-scale metabolic model of Escherichia coli FDAARGOS 170, version 2.01: 189 reactions and 30 genes (part 1 of 2).

reaction | equation | compartment | EC | gene rule | PMID
14-methyl-hexa-decanoyl-ACP[acyl-carrier-protein] transferase | 14-methyl-hexa-decanoyl-ACP + Coenzyme A <-> acyl carrier protein + fa12coa,Anteiso-C17:0 CoA Anteisoheptadecanoyl-CoA | cytosol | 2.3.1.180 | Escherichia_coli_FDAARGOS_170__.RAST.CDS.2331 or Escherichia_coli_FDAARGOS_170__.RAST.CDS.3411 | -
2-methylbutanoyl-CoA[acyl-carrier-protein] transferase | 2-methylbutanoyl-CoA(4-) + acyl carrier protein <-> 2-methylbutanoyl-ACP,2-methylbutyryl-ACP + Coenzyme A | cytosol | 2.3.1.180 | Escherichia_coli_FDAARGOS_170__.RAST.CDS.2331 or Escherichia_coli_FDAARGOS_170__.RAST.CDS.3411 | -
12-methyl-tetra-decanoyl-ACP[acyl-carrier-protein] transferase | 12-methyl-tetra-decanoyl-ACP + Coenzyme A <-> acyl carrier protein + fa4coa,Anteiso-C15:0 CoA Anteisopentadecanoyl-CoA | cytosol | 2.3.1.180 | Escherichia_coli_FDAARGOS_170__.RAST.CDS.3411 or Escherichia_coli_FDAARGOS_170__.RAST.CDS.2331 | -
2-methylpropionyl-CoA[acyl-carrier-protein] transferase | acyl carrier protein + isobutyryl-CoA(4-) <-> 2-methylpropionyl-ACP,isobutyryl-ACP + Coenzyme A | cytosol | 2.3.1.180 | Escherichia_coli_FDAARGOS_170__.RAST.CDS.2331 or Escherichia_coli_FDAARGOS_170__.RAST.CDS.3411 | -
14-methyl-pentadecanoyl-ACP[acyl-carrier-protein] transferase | 14-methyl-pentadecanoyl-ACP + Coenzyme A <-> acyl carrier protein + fa6coa,Iso-C16:0 CoA Isohexadecanoyl-CoA | cytosol | 2.3.1.180 | Escherichia_coli_FDAARGOS_170__.RAST.CDS.2331 or Escherichia_coli_FDAARGOS_170__.RAST.CDS.3411 | -
15-methyl-hexa-decanoyl-ACP[acyl-carrier-protein] transferase | 15-methyl-hexa-decanoyl-ACP + Coenzyme A <-> acyl carrier protein + fa11coa, Iso-C17:0 CoA Isoheptadecanoyl-CoA | cytosol | 2.3.1.180 | Escherichia_coli_FDAARGOS_170__.RAST.CDS.2331 or Escherichia_coli_FDAARGOS_170__.RAST.CDS.3411 | -
13-methyl-tetra-decanoyl-ACP[acyl-carrier-protein] transferase | 13-methyl-tetra-decanoyl-ACP + Coenzyme A <-> acyl carrier protein + fa3coa,Iso-C15:0 CoA Isopentadecanoyl-CoA | cytosol | 2.3.1.180 | Escherichia_coli_FDAARGOS_170__.RAST.CDS.2331 or Escherichia_coli_FDAARGOS_170__.RAST.CDS.3411 | -
12-methyl-tridecanoyl-ACP[acyl-carrier-protein] transferase | 12-methyl-tridecanoyl-ACP + Coenzyme A <-> acyl carrier protein + fa1coa,Iso-C14:0 CoA Isotetradecanoyl-CoA | cytosol | 2.3.1.180 | Escherichia_coli_FDAARGOS_170__.RAST.CDS.2331 or Escherichia_coli_FDAARGOS_170__.RAST.CDS.3411 | -
3-methylbutanoyl-CoA[acyl-carrier-protein] transferase | acyl carrier protein + Isovaleryl-CoA <-> 3-methylbutanoyl-ACP,isovaleryl-ACP + Coenzyme A | cytosol | 2.3.1.180 | Escherichia_coli_FDAARGOS_170__.RAST.CDS.2331 or Escherichia_coli_FDAARGOS_170__.RAST.CDS.3411 | -
hexadecanoyl-ACP[acyl-carrier-protein] transferase | Coenzyme A + Palmitoyl-ACP (n-C16:0ACP) <-> acyl carrier protein + Palmitoyl-CoA (n-C16:0CoA) | cytosol | 2.3.1.180 | Escherichia_coli_FDAARGOS_170__.RAST.CDS.3411 or Escherichia_coli_FDAARGOS_170__.RAST.CDS.2331 | -
stearyl-ACP[acyl-carrier-protein] transferase | Coenzyme A + Octadecanoyl-ACP (n-C18:0ACP) <-> acyl carrier protein + Stearoyl-CoA (n-C18:0CoA) | cytosol | 2.3.1.180 | Escherichia_coli_FDAARGOS_170__.RAST.CDS.3411 or Escherichia_coli_FDAARGOS_170__.RAST.CDS.2331 | -
tetradecanoyl-ACP[acyl-carrier-protein] transferase | Coenzyme A + Myristoyl-ACP (n-C14:0ACP) <-> acyl carrier protein + Tetradecanoyl-CoA (n-C14:0CoA) | cytosol | 2.3.1.180 | Escherichia_coli_FDAARGOS_170__.RAST.CDS.3411 or Escherichia_coli_FDAARGOS_170__.RAST.CDS.2331 | -
myristoyl-1-acylglycerol-3-phosphate O-acyltransferase | 1-tetradecanoyl-sn-glycerol 3-phosphate + Tetradecanoyl-CoA (n-C14:0CoA) -> Coenzyme A + 1,2-ditetradecanoyl-sn-glycerol 3-phosphate | cytosol | 2.3.1.51 | Escherichia_coli_FDAARGOS_170__.RAST.CDS.1194 | -
CDP-diacylglycerol synthetase (n-C14:0) | CTP + proton + 1,2-ditetradecanoyl-sn-glycerol 3-phosphate -> CDP-1,2-ditetradecanoylglycerol + Diphosphate | cytosol | 2.7.7.41 | Escherichia_coli_FDAARGOS_170__.RAST.CDS.4433 or Escherichia_coli_FDAARGOS_170__.RAST.CDS.4432 or Escherichia_coli_FDAARGOS_170__.RAST.CDS.3049 | -
CDP-Diacylglycerol pyrophostatase (n-C14:0) | CDP-1,2-ditetradecanoylglycerol + Water -> CMP + 2 proton + 1,2-ditetradecanoyl-sn-glycerol 3-phosphate | cytosol | 3.6.1.26 | Escherichia_coli_FDAARGOS_170__.RAST.CDS.214 | -
Phosphatidylglycerol synthase (n-C14:0) | CDP-1,2-ditetradecanoylglycerol + Glycerol 3-phosphate -> CMP + proton + Phosphatidylglycerophosphate (ditetradecanoyl, n-C14:0) | cytosol | 2.7.8.5 | Escherichia_coli_FDAARGOS_170__.RAST.CDS.2460 or Escherichia_coli_FDAARGOS_170__.RAST.CDS.3050 | -
phosphatidylglycerol phosphate phosphatase (n-C14:0) | Water + Phosphatidylglycerophosphate (ditetradecanoyl, n-C14:0) -> Phosphatidylglycerol (ditetradecanoyl, n-C14:0) + hydrogenphosphate | cytosol | 3.1.3.27 | Escherichia_coli_FDAARGOS_170__.RAST.CDS.4148 or Escherichia_coli_FDAARGOS_170__.RAST.CDS.3135 | -
myristoyl-cardiolipin synthase | 2 Phosphatidylglycerol (ditetradecanoyl, n-C14:0) <-> cardiolipin (tetratetradecanoyl, n-C14:0) + Glycerol | cytosol | 2.7.8.- | Escherichia_coli_FDAARGOS_170__.RAST.CDS.3827 or Escherichia_coli_FDAARGOS_170__.RAST.CDS.3164 | -
palmitoyl-cardiolipin synthase | 2 Phosphatidylglycerol (dihexadecanoyl, n-C16:0) <-> cardiolipin (tetrahexadecanoyl, n-C16:0) + Glycerol | cytosol | 2.7.8.- | Escherichia_coli_FDAARGOS_170__.RAST.CDS.3164 or Escherichia_coli_FDAARGOS_170__.RAST.CDS.3827 | -
stearoyl-cardiolipin synthase | 2 Phosphatidylglycerol (dioctadecanoyl, n-C18:0) <-> cardiolipin (tetraoctadecanoyl, n-C18:0) + Glycerol | cytosol | 2.7.8.- | Escherichia_coli_FDAARGOS_170__.RAST.CDS.3827 or Escherichia_coli_FDAARGOS_170__.RAST.CDS.3164 | -
anteisopentadecanoyl-cardiolipin synthase | 2 Phosphatidylglycerol (12-methyl-tetradecanoyl, anteiso-C15) <-> cardiolipin (12-methyl-tetradecanoyl, anteiso-C15) + Glycerol | cytosol | 2.7.8.- | Escherichia_coli_FDAARGOS_170__.RAST.CDS.3827 or Escherichia_coli_FDAARGOS_170__.RAST.CDS.3164 | -
anteisoheptadecanoyl-cardiolipin synthase | 2 Phosphatidylglycerol (14-methyl-hexadecanoyl, anteiso-C17) <-> cardiolipin (14-methyl-hexadecanoyl, anteiso-C17) + Glycerol | cytosol | 2.7.8.- | Escherichia_coli_FDAARGOS_170__.RAST.CDS.3164 or Escherichia_coli_FDAARGOS_170__.RAST.CDS.3827 | -
isotetradecanoyl-cardiolipin synthase | 2 Phosphatidylglycerol (12-methyltridecanoyl, iso-C14) <-> cardiolipin (12-methyl-tridecanoyl, iso-C14) + Glycerol | cytosol | 2.7.8.- | Escherichia_coli_FDAARGOS_170__.RAST.CDS.3827 or Escherichia_coli_FDAARGOS_170__.RAST.CDS.3164 | -
isopentadecanoyl-cardiolipin synthase | 2 Phosphatidylglycerol (13-methyltetradecanoyl, iso-C15) <-> cardiolipin (13-methyl-tetradecanoyl, iso-C15) + Glycerol | cytosol | 2.7.8.- | Escherichia_coli_FDAARGOS_170__.RAST.CDS.3164 or Escherichia_coli_FDAARGOS_170__.RAST.CDS.3827 | -
isohexadecanoyl-cardiolipin synthase | 2 Phosphatidylglycerol (14-methylpentadecanoyl, iso-C16) <-> cardiolipin (14-methyl-pentadecanoyl, iso-C16) + Glycerol | cytosol | 2.7.8.- | Escherichia_coli_FDAARGOS_170__.RAST.CDS.3164 or Escherichia_coli_FDAARGOS_170__.RAST.CDS.3827 | -
isoheptadecanoyl-cardiolipin synthase | 2 Phosphatidylglycerol (15-methyl-hexadecanoyl, iso-C17) <-> cardiolipin (15-methyl-hexadecanoyl, iso-C17) + Glycerol | cytosol | 2.7.8.- | Escherichia_coli_FDAARGOS_170__.RAST.CDS.3164 or Escherichia_coli_FDAARGOS_170__.RAST.CDS.3827 | -
Glycerol dehydrogenase | Glycerol + Nicotinamide adenine dinucleotide -> glycerone + proton + Nicotinamide adenine dinucleotide - reduced | cytosol | 1.1.1.6 | Escherichia_coli_FDAARGOS_170__.RAST.CDS.3996 or Escherichia_coli_FDAARGOS_170__.RAST.CDS.182 | -
Glycerol Kinase | ATP + Glycerol -> ADP + Glycerol 3-phosphate + proton | cytosol | 2.7.1.30 | Escherichia_coli_FDAARGOS_170__.RAST.CDS.206 | -
glycerol-3-phosphate acyltransferase (C12:0) | Dodecanoyl-ACP (n-C12:0ACP) + Glycerol 3-phosphate -> 1-acyl-sn-glycerol 3-phosphate(2-) + acyl carrier protein | cytosol | 2.3.1.15 | Escherichia_coli_FDAARGOS_170__.RAST.CDS.83 or (Escherichia_coli_FDAARGOS_170__.RAST.CDS.1143 and Escherichia_coli_FDAARGOS_170__.RAST.CDS.3413) | -
1-tetradecanoyl-sn-glycerol 3-phosphate O-acyltransferase (n-C12:0) | 1-acyl-sn-glycerol 3-phosphate(2-) + Dodecanoyl-ACP (n-C12:0ACP) -> acyl carrier protein + 1,2-didodecanoyl-sn-glycerol 3-phosphate | cytosol | 2.3.1.51 | Escherichia_coli_FDAARGOS_170__.RAST.CDS.1194 | -
CDP-diacylglycerol synthetase (n-C12:0) | CTP + proton + 1,2-didodecanoyl-sn-glycerol 3-phosphate -> CDP-1,2-didodecanoylglycerol + Diphosphate | cytosol | 2.7.7.41 | Escherichia_coli_FDAARGOS_170__.RAST.CDS.4432 or Escherichia_coli_FDAARGOS_170__.RAST.CDS.4433 or Escherichia_coli_FDAARGOS_170__.RAST.CDS.3049 | -
CDP-Diacylglycerol pyrophostatase (n-C12:0) | CDP-1,2-didodecanoylglycerol + Water -> CMP + 2 proton + 1,2-didodecanoyl-sn-glycerol 3-phosphate | cytosol | 3.6.1.26 | Escherichia_coli_FDAARGOS_170__.RAST.CDS.214 | -
Phosphatidylglycerol synthase (n-C12:0) | CDP-1,2-didodecanoylglycerol + Glycerol 3-phosphate -> CMP + proton + Phosphatidylglycerophosphate (didodecanoyl, n-C12:0) | cytosol | 2.7.8.5 | Escherichia_coli_FDAARGOS_170__.RAST.CDS.3050 or Escherichia_coli_FDAARGOS_170__.RAST.CDS.2460 | -
phosphatidylglycerol phosphate phosphatase (n-C14:0) | Water + Phosphatidylglycerophosphate (didodecanoyl, n-C12:0) -> Phosphatidylglycerol (didodecanoyl, n-C12:0) + hydrogenphosphate | cytosol | 3.1.3.27 | Escherichia_coli_FDAARGOS_170__.RAST.CDS.4148 or Escherichia_coli_FDAARGOS_170__.RAST.CDS.3135 | -
Phosphatidylserine syntase (n-C12:0) | CDP-1,2-didodecanoylglycerol + L-serine -> CMP + proton + phosphatidylserine (didodecanoyl, n-C12:0) | cytosol | 2.7.8.8 | Escherichia_coli_FDAARGOS_170__.RAST.CDS.1722 | -
Phosphatidylserine decarboxylase (n-C12:0) | proton + phosphatidylserine (didodecanoyl, n-C12:0) -> Carbon dioxide + phosphatidylethanolamine (didodecanoyl, n-C12:0) | cytosol | 4.1.1.65 | Escherichia_coli_FDAARGOS_170__.RAST.CDS.4939 | -
Lysophospholipase L1 (2-acylglycerophosphotidate, n-C12:0) | 1-acyl-sn-glycerol 3-phosphate(2-) + Water -> laurate + Glycerol 3-phosphate + proton | cytosol | 3.1.1.5 | Escherichia_coli_FDAARGOS_170__.RAST.CDS.329 | -
glycerol-3-phosphate acyltransferase (C14:0) | Glycerol 3-phosphate + Myristoyl-ACP (n-C14:0ACP) -> 1-tetradecanoyl-sn-glycerol 3-phosphate + acyl carrier protein | cytosol | 2.3.1.15 | Escherichia_coli_FDAARGOS_170__.RAST.CDS.83 or (Escherichia_coli_FDAARGOS_170__.RAST.CDS.3413 and Escherichia_coli_FDAARGOS_170__.RAST.CDS.1143) | -
1-tetradecanoyl-sn-glycerol 3-phosphate O-acyltransferase (n-C14:0) | 1-tetradecanoyl-sn-glycerol 3-phosphate + Myristoyl-ACP (n-C14:0ACP) -> acyl carrier protein + 1,2-ditetradecanoyl-sn-glycerol 3-phosphate | cytosol | 2.3.1.51 | Escherichia_coli_FDAARGOS_170__.RAST.CDS.1194 | -
Lysophospholipase L1 (2-acylglycerophosphotidate, n-C14:0) | 1-tetradecanoyl-sn-glycerol 3-phosphate + Water -> Glycerol 3-phosphate + proton + tetradecanoate (n-C14:0) | cytosol | 3.1.1.5 | Escherichia_coli_FDAARGOS_170__.RAST.CDS.329 | -
glycerol-3-phosphate acyltransferase (C14:1) | Glycerol 3-phosphate + cis-tetradec-7-enoyl-[acyl-carrier protein] (n-C14:1) -> 1-tetradec-7-enoyl-sn-glycerol 3-phosphate + acyl carrier protein | cytosol | 2.3.1.15 | Escherichia_coli_FDAARGOS_170__.RAST.CDS.83 or (Escherichia_coli_FDAARGOS_170__.RAST.CDS.1143 and Escherichia_coli_FDAARGOS_170__.RAST.CDS.3413) | -
1-tetradec-7-enoyl-sn-glycerol 3-phosphate O-acyltransferase (n-C14:1) | 1-tetradec-7-enoyl-sn-glycerol 3-phosphate + cis-tetradec-7-enoyl-[acyl-carrier protein] (n-C14:1) -> acyl carrier protein + 1,2-ditetradec-7-enoyl-sn-glycerol 3-phosphate | cytosol | 2.3.1.51 | Escherichia_coli_FDAARGOS_170__.RAST.CDS.1194 | -
CDP-diacylglycerol synthetase (n-C14:1) | CTP + proton + 1,2-ditetradec-7-enoyl-sn-glycerol 3-phosphate -> CDP-1,2-ditetradec-7-enoylglycerol + Diphosphate | cytosol | 2.7.7.41 | Escherichia_coli_FDAARGOS_170__.RAST.CDS.4433 or Escherichia_coli_FDAARGOS_170__.RAST.CDS.4432 or Escherichia_coli_FDAARGOS_170__.RAST.CDS.3049 | -
CDP-Diacylglycerol pyrophostatase (n-C14:1) | CDP-1,2-ditetradec-7-enoylglycerol + Water -> CMP + 2 proton + 1,2-ditetradec-7-enoyl-sn-glycerol 3-phosphate | cytosol | 3.6.1.26 | Escherichia_coli_FDAARGOS_170__.RAST.CDS.214 | -
Phosphatidylglycerol synthase (n-C14:1) | CDP-1,2-ditetradec-7-enoylglycerol + Glycerol 3-phosphate -> CMP + proton + Phosphatidylglycerophosphate (ditetradec-7-enoyl, n-C14:1) | cytosol | 2.7.8.5 | Escherichia_coli_FDAARGOS_170__.RAST.CDS.2460 or Escherichia_coli_FDAARGOS_170__.RAST.CDS.3050 | -
phosphatidylglycerol phosphate phosphatase (n-C14:1) | Water + Phosphatidylglycerophosphate (ditetradec-7-enoyl, n-C14:1) -> Phosphatidylglycerol (ditetradec-7-enoyl, n-C14:1) + hydrogenphosphate | cytosol | 3.1.3.27 | Escherichia_coli_FDAARGOS_170__.RAST.CDS.4148 or Escherichia_coli_FDAARGOS_170__.RAST.CDS.3135 | -
Phosphatidylserine syntase (n-C14:1) | CDP-1,2-ditetradec-7-enoylglycerol + L-serine -> CMP + proton + phosphatidylserine (ditetradec-7-enoyl, n-C14:1) | cytosol | 2.7.8.8 | Escherichia_coli_FDAARGOS_170__.RAST.CDS.1722 | -
Phosphatidylserine decarboxylase (n-C14:1) | proton + phosphatidylserine (ditetradec-7-enoyl, n-C14:1) -> Carbon dioxide + phosphatidylethanolamine (ditetradec-7-enoyl, n-C14:1) | cytosol | 4.1.1.65 | Escherichia_coli_FDAARGOS_170__.RAST.CDS.4939 | -
Lysophospholipase L1 (2-acylglycerophosphotidate, n-C14:1) | 1-tetradec-7-enoyl-sn-glycerol 3-phosphate + Water -> Glycerol 3-phosphate + proton + tetradecenoate (n-C14:1) | cytosol | 3.1.1.5 | Escherichia_coli_FDAARGOS_170__.RAST.CDS.329 | -
glycerol-3-phosphate acyltransferase (C16:0) | Glycerol 3-phosphate + Palmitoyl-ACP (n-C16:0ACP) -> 1-hexadecanoyl-sn-glycerol 3-phosphate + acyl carrier protein | cytosol | 2.3.1.15 | Escherichia_coli_FDAARGOS_170__.RAST.CDS.83 or (Escherichia_coli_FDAARGOS_170__.RAST.CDS.1143 and Escherichia_coli_FDAARGOS_170__.RAST.CDS.3413) | -
palmitoyl-1-acylglycerol-3-phosphate O-acyltransferase | 1-hexadecanoyl-sn-glycerol 3-phosphate + Palmitoyl-CoA (n-C16:0CoA) -> Coenzyme A + 1,2-dihexadecanoyl-sn-glycerol 3-phosphate | cytosol | 2.3.1.51 | Escherichia_coli_FDAARGOS_170__.RAST.CDS.1194 | -
CDP-diacylglycerol synthetase (n-C16:0) | CTP + proton + 1,2-dihexadecanoyl-sn-glycerol 3-phosphate -> CDP-1,2-dihexadecanoylglycerol + Diphosphate | cytosol | 2.7.7.41 | Escherichia_coli_FDAARGOS_170__.RAST.CDS.4433 or Escherichia_coli_FDAARGOS_170__.RAST.CDS.4432 or Escherichia_coli_FDAARGOS_170__.RAST.CDS.3049 | -
CDP-Diacylglycerol pyrophostatase (n-C16:0) | CDP-1,2-dihexadecanoylglycerol + Water -> CMP + 2 proton + 1,2-dihexadecanoyl-sn-glycerol 3-phosphate | cytosol | 3.6.1.26 | Escherichia_coli_FDAARGOS_170__.RAST.CDS.214 | -
Phosphatidylglycerol synthase (n-C16:0) | CDP-1,2-dihexadecanoylglycerol + Glycerol 3-phosphate -> CMP + proton + Phosphatidylglycerophosphate (dihexadecanoyl, n-C16:0) | cytosol | 2.7.8.5 | Escherichia_coli_FDAARGOS_170__.RAST.CDS.3050 or Escherichia_coli_FDAARGOS_170__.RAST.CDS.2460 | -
phosphatidylglycerol phosphate phosphatase (n-C16:0) | Water + Phosphatidylglycerophosphate (dihexadecanoyl, n-C16:0) -> Phosphatidylglycerol (dihexadecanoyl, n-C16:0) + hydrogenphosphate | cytosol | 3.1.3.27 | Escherichia_coli_FDAARGOS_170__.RAST.CDS.4148 or Escherichia_coli_FDAARGOS_170__.RAST.CDS.3135 | -
Phosphatidylserine syntase (n-C16:0) | CDP-1,2-dihexadecanoylglycerol + L-serine -> CMP + proton + phosphatidylserine (dihexadecanoyl, n-C16:0) | cytosol | 2.7.8.8 | Escherichia_coli_FDAARGOS_170__.RAST.CDS.1722 | -
Phosphatidylserine decarboxylase (n-C16:0) | proton + phosphatidylserine (dihexadecanoyl, n-C16:0) -> Carbon dioxide + phosphatidylethanolamine (dihexadecanoyl, n-C16:0) | cytosol | 4.1.1.65 | Escherichia_coli_FDAARGOS_170__.RAST.CDS.4939 | -
1-hexadecanoyl-sn-glycerol 3-phosphate O-acyltransferase (n-C16:0) | 1-hexadecanoyl-sn-glycerol 3-phosphate + Palmitoyl-ACP (n-C16:0ACP) -> acyl carrier protein + 1,2-dihexadecanoyl-sn-glycerol 3-phosphate | cytosol | 2.3.1.51 | Escherichia_coli_FDAARGOS_170__.RAST.CDS.1194 | -
Lysophospholipase L1 (2-acylglycerophosphotidate, n-C16:0) | 1-hexadecanoyl-sn-glycerol 3-phosphate + Water -> Glycerol 3-phosphate + proton + Hexadecanoate (n-C16:0) | cytosol | 3.1.1.5 | Escherichia_coli_FDAARGOS_170__.RAST.CDS.329 | -
glycerol-3-phosphate acyltransferase (C16:1) | Glycerol 3-phosphate + cis-hexadec-9-enoyl-[acyl-carrier protein] (n-C16:1) -> 1-hexadec-9-enoyl-sn-glycerol 3-phosphate + acyl carrier protein | cytosol | 2.3.1.15 | Escherichia_coli_FDAARGOS_170__.RAST.CDS.83 or (Escherichia_coli_FDAARGOS_170__.RAST.CDS.3413 and Escherichia_coli_FDAARGOS_170__.RAST.CDS.1143) | -
1-hexadec-7-enoyl-sn-glycerol 3-phosphate O-acyltransferase (n-C16:1) | 1-hexadec-9-enoyl-sn-glycerol 3-phosphate + cis-hexadec-9-enoyl-[acyl-carrier protein] (n-C16:1) -> acyl carrier protein + 1,2-dihexadec-9-enoyl-sn-glycerol 3-phosphate | cytosol | 2.3.1.51 | Escherichia_coli_FDAARGOS_170__.RAST.CDS.1194 | -
CDP-diacylglycerol synthetase (n-C16:1) | CTP + proton + 1,2-dihexadec-9-enoyl-sn-glycerol 3-phosphate -> CDP-1,2-dihexadec-9-enoylglycerol + Diphosphate | cytosol | 2.7.7.41 | Escherichia_coli_FDAARGOS_170__.RAST.CDS.4433 or Escherichia_coli_FDAARGOS_170__.RAST.CDS.4432 or Escherichia_coli_FDAARGOS_170__.RAST.CDS.3049 | -
CDP-Diacylglycerol pyrophostatase (n-C16:1) | CDP-1,2-dihexadec-9-enoylglycerol + Water -> CMP + 2 proton + 1,2-dihexadec-9-enoyl-sn-glycerol 3-phosphate | cytosol | 3.6.1.26 | Escherichia_coli_FDAARGOS_170__.RAST.CDS.214 | -
Phosphatidylglycerol synthase (n-C16:1) | CDP-1,2-dihexadec-9-enoylglycerol + Glycerol 3-phosphate -> CMP + proton + Phosphatidylglycerophosphate (dihexadec-9-enoyl, n-C16:1) | cytosol | 2.7.8.5 | Escherichia_coli_FDAARGOS_170__.RAST.CDS.2460 or Escherichia_coli_FDAARGOS_170__.RAST.CDS.3050 | -
phosphatidylglycerol phosphate phosphatase (n-C16:1) | Water + Phosphatidylglycerophosphate (dihexadec-9-enoyl, n-C16:1) -> Phosphatidylglycerol (dihexadec-9-enoyl, n-C16:1) + hydrogenphosphate | cytosol | 3.1.3.27 | Escherichia_coli_FDAARGOS_170__.RAST.CDS.4148 or Escherichia_coli_FDAARGOS_170__.RAST.CDS.3135 | -
Phosphatidylserine syntase (n-C16:1) | CDP-1,2-dihexadec-9-enoylglycerol + L-serine -> CMP + proton + phosphatidylserine (dihexadec-9-enoyl, n-C16:1) | cytosol | 2.7.8.8 | Escherichia_coli_FDAARGOS_170__.RAST.CDS.1722 | -
Phosphatidylserine decarboxylase (n-C16:1) | proton + phosphatidylserine (dihexadec-9-enoyl, n-C16:1) -> Carbon dioxide + phosphatidylethanolamine (dihexadec-9enoyl, n-C16:1) | cytosol | 4.1.1.65 | Escherichia_coli_FDAARGOS_170__.RAST.CDS.4939 | -
Lysophospholipase L1 (2-acylglycerophosphotidate, n-C16:1) | 1-hexadec-9-enoyl-sn-glycerol 3-phosphate + Water -> Glycerol 3-phosphate + proton + Hexadecenoate (n-C16:1) | cytosol | 3.1.1.5 | Escherichia_coli_FDAARGOS_170__.RAST.CDS.329 | -
glycerol-3-phosphate acyltransferase (C18:0) | Glycerol 3-phosphate + Octadecanoyl-ACP (n-C18:0ACP) -> 1-octadecanoyl-sn-glycerol 3-phosphate + acyl carrier protein | cytosol | 2.3.1.15 | Escherichia_coli_FDAARGOS_170__.RAST.CDS.83 or (Escherichia_coli_FDAARGOS_170__.RAST.CDS.1143 and Escherichia_coli_FDAARGOS_170__.RAST.CDS.3413) | -
stearoyl-1-acylglycerol-3-phosphate O-acyltransferase | 1-octadecanoyl-sn-glycerol 3-phosphate + Stearoyl-CoA (n-C18:0CoA) -> Coenzyme A + 1,2-dioctadecanoyl-sn-glycerol 3-phosphate | cytosol | 2.3.1.51 | Escherichia_coli_FDAARGOS_170__.RAST.CDS.1194 | -
CDP-diacylglycerol synthetase (n-C18:0) | CTP + proton + 1,2-dioctadecanoyl-sn-glycerol 3-phosphate -> CDP-1,2-dioctadecanoylglycerol + Diphosphate | cytosol | 2.7.7.41 | Escherichia_coli_FDAARGOS_170__.RAST.CDS.4432 or Escherichia_coli_FDAARGOS_170__.RAST.CDS.4433 or Escherichia_coli_FDAARGOS_170__.RAST.CDS.3049 | -
CDP-Diacylglycerol pyrophostatase (n-C18:0) | CDP-1,2-dioctadecanoylglycerol + Water -> CMP + 2 proton + 1,2-dioctadecanoyl-sn-glycerol 3-phosphate | cytosol | 3.6.1.26 | Escherichia_coli_FDAARGOS_170__.RAST.CDS.214 | -
Phosphatidylglycerol synthase (n-C18:0) | CDP-1,2-dioctadecanoylglycerol + Glycerol 3-phosphate -> CMP + proton + Phosphatidylglycerophosphate (dioctadecanoyl, n-C18:0) | cytosol | 2.7.8.5 | Escherichia_coli_FDAARGOS_170__.RAST.CDS.3050 or Escherichia_coli_FDAARGOS_170__.RAST.CDS.2460 | -
phosphatidylglycerol phosphate phosphatase (n-C18:0) | Water + Phosphatidylglycerophosphate (dioctadecanoyl, n-C18:0) -> Phosphatidylglycerol (dioctadecanoyl, n-C18:0) + hydrogenphosphate | cytosol | 3.1.3.27 | Escherichia_coli_FDAARGOS_170__.RAST.CDS.4148 or Escherichia_coli_FDAARGOS_170__.RAST.CDS.3135 | -
Phosphatidylserine syntase (n-C18:0) | CDP-1,2-dioctadecanoylglycerol + L-serine -> CMP + proton + phosphatidylserine (dioctadecanoyl, n-C18:0) | cytosol | 2.7.8.8 | Escherichia_coli_FDAARGOS_170__.RAST.CDS.1722 | -
Phosphatidylserine decarboxylase (n-C18:0) | proton + phosphatidylserine (dioctadecanoyl, n-C18:0) -> Carbon dioxide + phosphatidylethanolamine (dioctadecanoyl, n-C18:0) | cytosol | 4.1.1.65 | Escherichia_coli_FDAARGOS_170__.RAST.CDS.4939 | -
1-octadecanoyl-sn-glycerol 3-phosphate O-acyltransferase (n-C18:0) | 1-octadecanoyl-sn-glycerol 3-phosphate + Octadecanoyl-ACP (n-C18:0ACP) -> acyl carrier protein + 1,2-dioctadecanoyl-sn-glycerol 3-phosphate | cytosol | 2.3.1.51 | Escherichia_coli_FDAARGOS_170__.RAST.CDS.1194 | -
Lysophospholipase L1 (2-acylglycerophosphotidate, n-C18:0) | 1-octadecanoyl-sn-glycerol 3-phosphate + Water -> Glycerol 3-phosphate + proton + octadecanoate (n-C18:0) | cytosol | 3.1.1.5 | Escherichia_coli_FDAARGOS_170__.RAST.CDS.329 | -
glycerol-3-phosphate acyltransferase (C18:1) | Glycerol 3-phosphate + cis-octadec-11-enoyl-[acyl-carrier protein] (n-C18:1) -> 1-octadec-11-enoyl-sn-glycerol 3-phosphate + acyl carrier protein | cytosol | 2.3.1.15 | Escherichia_coli_FDAARGOS_170__.RAST.CDS.83 or (Escherichia_coli_FDAARGOS_170__.RAST.CDS.1143 and Escherichia_coli_FDAARGOS_170__.RAST.CDS.3413) | -
1-octadec-7-enoyl-sn-glycerol 3-phosphate O-acyltransferase (n-C18:1) | 1-octadec-11-enoyl-sn-glycerol 3-phosphate + cis-octadec-11-enoyl-[acyl-carrier protein] (n-C18:1) -> acyl carrier protein + 1,2-dioctadec-11-enoyl-sn-glycerol 3-phosphate | cytosol | 2.3.1.51 | Escherichia_coli_FDAARGOS_170__.RAST.CDS.1194 | -
CDP-diacylglycerol synthetase (n-C18:1) | CTP + proton + 1,2-dioctadec-11-enoyl-sn-glycerol 3-phosphate -> CDP-1,2-dioctadec-11-enoylglycerol + Diphosphate | cytosol | 2.7.7.41 | Escherichia_coli_FDAARGOS_170__.RAST.CDS.4432 or Escherichia_coli_FDAARGOS_170__.RAST.CDS.4433 or Escherichia_coli_FDAARGOS_170__.RAST.CDS.3049 | -
CDP-Diacylglycerol pyrophostatase (n-C18:1) | CDP-1,2-dioctadec-11-enoylglycerol + Water -> CMP + 2 proton + 1,2-dioctadec-11-enoyl-sn-glycerol 3-phosphate | cytosol | 3.6.1.26 | Escherichia_coli_FDAARGOS_170__.RAST.CDS.214 | -
Phosphatidylglycerol synthase (n-C18:1) | CDP-1,2-dioctadec-11-enoylglycerol + Glycerol 3-phosphate -> CMP + proton + Phosphatidylglycerophosphate (dioctadec-11-enoyl, n-C18:1) | cytosol | 2.7.8.5 | Escherichia_coli_FDAARGOS_170__.RAST.CDS.2460 or Escherichia_coli_FDAARGOS_170__.RAST.CDS.3050 | -
phosphatidylglycerol phosphate phosphatase (n-C18:1) | Water + Phosphatidylglycerophosphate (dioctadec-11-enoyl, n-C18:1) -> Phosphatidylglycerol (dioctadec-11-enoyl, n-C18:1) + hydrogenphosphate | cytosol | 3.1.3.27 | Escherichia_coli_FDAARGOS_170__.RAST.CDS.4148 or Escherichia_coli_FDAARGOS_170__.RAST.CDS.3135 | -
Phosphatidylserine syntase (n-C18:1) | CDP-1,2-dioctadec-11-enoylglycerol + L-serine -> CMP + proton + phosphatidylserine (dioctadec-11-enoyl, n-C18:1) | cytosol | 2.7.8.8 | Escherichia_coli_FDAARGOS_170__.RAST.CDS.1722 | -
Phosphatidylserine decarboxylase (n-C18:1) | proton + phosphatidylserine (dioctadec-11-enoyl, n-C18:1) -> Carbon dioxide + phosphatidylethanolamine (dioctadec-11-enoyl, n-C18:1) | cytosol | 4.1.1.65 | Escherichia_coli_FDAARGOS_170__.RAST.CDS.4939 | -
Lysophospholipase L1 (2-acylglycerophosphotidate, n-C18:1) | 1-octadec-11-enoyl-sn-glycerol 3-phosphate + Water -> Glycerol 3-phosphate + proton + octadecenoate (n-C18:1) | cytosol | 3.1.1.5 | Escherichia_coli_FDAARGOS_170__.RAST.CDS.329 | -
anteisopentadecanoyl-glycerol-3-phosphate O-acyltransferase | fa4coa,Anteiso-C15:0 CoA Anteisopentadecanoyl-CoA + Glycerol 3-phosphate + proton -> 1-anteisopentadecanoyl-sn-glycerol 3-phosphate (12-methyl-tetradecanoyl, anteiso-C15) + Coenzyme A | cytosol | 2.3.1.15 | Escherichia_coli_FDAARGOS_170__.RAST.CDS.83 or (Escherichia_coli_FDAARGOS_170__.RAST.CDS.3413 and Escherichia_coli_FDAARGOS_170__.RAST.CDS.1143) | -
anteisopentadecanoyl-1-acylglycerol-3-phosphate O-acyltransferase | 1-anteisopentadecanoyl-sn-glycerol 3-phosphate (12-methyl-tetradecanoyl, anteiso-C15) + fa4coa,Anteiso-C15:0 CoA Anteisopentadecanoyl-CoA -> Coenzyme A + proton + 1,2-dianteisopentadecanoyl-sn-glycerol 3-phosphate (12-methyl-tetradecanoyl, anteiso-C15) | cytosol | 2.3.1.51 | Escherichia_coli_FDAARGOS_170__.RAST.CDS.1194 | -
anteisopentadecanoyl-phosphatidate cytidylyltransferase | CTP + proton + 1,2-dianteisopentadecanoyl-sn-glycerol 3-phosphate (12-methyl-tetradecanoyl, anteiso-C15) -> CDP-1,2-dianteisopentadecanoylglycerol (12-methyl-tetradecanoyl, anteiso-C15) + Diphosphate | cytosol | 2.7.7.41 | Escherichia_coli_FDAARGOS_170__.RAST.CDS.4433 or Escherichia_coli_FDAARGOS_170__.RAST.CDS.4432 or Escherichia_coli_FDAARGOS_170__.RAST.CDS.3049 | -
anteisopentadecanoyl-CDPdiacylglycerolsn-glycerol-3-phosphate 3-phosphatidyltransferase | CDP-1,2-dianteisopentadecanoylglycerol (12-methyl-tetradecanoyl, anteiso-C15) + Glycerol 3-phosphate -> CMP + proton + Phosphatidylglycerophosphate (12-methyl-tetradecanoyl, anteiso-C15) | cytosol | 2.7.8.5 | Escherichia_coli_FDAARGOS_170__.RAST.CDS.2460 or Escherichia_coli_FDAARGOS_170__.RAST.CDS.3050 | -
anteisopentadecanoyl-Phosphatidylglycerophosphate phosphohydrolase | Water + Phosphatidylglycerophosphate (12-methyl-tetradecanoyl, anteiso-C15) -> Phosphatidylglycerol (12-methyl-tetradecanoyl, anteiso-C15) + hydrogenphosphate | cytosol | 3.1.3.27 | Escherichia_coli_FDAARGOS_170__.RAST.CDS.4148 or Escherichia_coli_FDAARGOS_170__.RAST.CDS.3135 | -
anteisopentadecanoyl-CDPdiacylglycerol-serine O-phosphatidyltransferase | CDP-1,2-dianteisopentadecanoylglycerol (12-methyl-tetradecanoyl, anteiso-C15) + L-serine -> CMP + proton + Phosphatidylserine (12-methyl-tetradecanoyl, anteiso-C15) | cytosol | 2.7.8.8 | Escherichia_coli_FDAARGOS_170__.RAST.CDS.1722 | -
anteisopentadecanoyl-phosphatidylserine decarboxylase | proton + Phosphatidylserine (12-methyl-tetradecanoyl, anteiso-C15) -> Carbon dioxide + Phosphatidylethanolamine (12-methyl-tetradecanoyl, anteiso-C15) | cytosol | 4.1.1.65 | Escherichia_coli_FDAARGOS_170__.RAST.CDS.4939 | -
anteisoheptadecanoyl-glycerol-3-phosphate O-acyltransferase | fa12coa,Anteiso-C17:0 CoA Anteisoheptadecanoyl-CoA + Glycerol 3-phosphate -> 1-anteisoheptadecanoyl-sn-glycerol 3-phosphate (14-methyl-hexadecanoyl, anteiso-C17) + Coenzyme A | cytosol | 2.3.1.15 | Escherichia_coli_FDAARGOS_170__.RAST.CDS.83 or (Escherichia_coli_FDAARGOS_170__.RAST.CDS.1143 and Escherichia_coli_FDAARGOS_170__.RAST.CDS.3413) | -
anteisoheptadecanoyl-1-acylglycerol-3-phosphate O-acyltransferase | 1-anteisoheptadecanoyl-sn-glycerol 3-phosphate (14-methyl-hexadecanoyl, anteiso-C17) + fa12coa,Anteiso-C17:0 CoA Anteisoheptadecanoyl-CoA -> Coenzyme A + 1,2-dianteisoheptadecanoyl-sn-glycerol 3-phosphate (14-methyl-hexadecanoyl, anteiso-C17) | cytosol | 2.3.1.51 | Escherichia_coli_FDAARGOS_170__.RAST.CDS.1194 | -

Subsystem: Glycerophospholipid metabolism